Resolution of AP sites via the single-nucleotide replacement pathway

Organism: Xenopus tropicalis
Source: Reactome R-XTR-110381; GO: base-excision repair, gap-filling (GO:0006287)

Inferred computationally, by protein orthology, from the curated human pathway; names of forms and residue numbers follow that pathway's proteins.

Part of: Resolution of Abasic Sites (AP sites)
Contains the pathways:
- Abasic sugar-phosphate removal via the single-nucleotide replacement pathway

Evidence (PubMed): 10583946

Steps in order:

Reaction 1: Recruitment of LIG3:XRCC1 complex to the site of repair by POLB
LIG3:XRCC1 + POLB:SSB-gap-dsDNA => LIG3:XRCC1:POLB:SSB-gap-dsDNA
Takes place in: nucleoplasm
Where:
  LIG3:XRCC1 = complex of LIG3, XRCC1
  POLB:SSB-gap-dsDNA = complex of POLB, Ghost homologue of SSB-gap-dsDNA
  LIG3:XRCC1:POLB:SSB-gap-dsDNA = complex of LIG3:XRCC1, POLB:SSB-gap-dsDNA
Evidence (PubMed): 17118717, 8978692
Follows, from another pathway: Excision of the abasic sugar phosphate (5'dRP) residue at the single strand break (in Abasic sugar-phosphate removal via the single-nucleotide replacement pathway)
Leads to: step 2

Reaction 2: Resynthesis of excised residue by POLB
dNTP + LIG3:XRCC1:POLB:SSB-gap-dsDNA => PPi + LIG3:XRCC1:POLB:SSB-dsDNA
Takes place in: nucleoplasm
Catalyst: LIG3:XRCC1:POLB:SSB-gap-dsDNA, DNA-directed DNA polymerase activity (active unit: POLB) (EC 2.7.7.7)
Where:
  dNTP = 2'-deoxyribonucleoside triphosphate
  LIG3:XRCC1:POLB:SSB-dsDNA = complex of LIG3:XRCC1, POLB, Ghost homologue of SSB-dsDNA
Evidence (PubMed): 8978692
Leads to: step 3

Reaction 3: LIG3-mediated DNA ligation via the single-nucleotide replacement pathway
LIG3:XRCC1:POLB:SSB-dsDNA => LIG3:XRCC1:POLB:dsDNA
Takes place in: nucleoplasm
Catalyst: LIG3:XRCC1:POLB:SSB-dsDNA, DNA ligase activity (active unit: LIG3) (EC 6.5.1)
Where:
  LIG3:XRCC1:POLB:dsDNA = complex of LIG3:XRCC1, POLB, Ghost homologue of dsDNA
Evidence (PubMed): 8978692

Participating genes (sub-pathways included) (4): apex1, lig3, polb, xrcc1